One subsystem of AGORA2 Syntrophus aciditrophicus SB, a genome-scale metabolic model of Syntrophus aciditrophicus SB, version 2.01: 8 reactions and 7 genes.

1. acetyl-CoA C-acyltransferase (butanoyl-CoA) (r), EC 2.3.1.16
   Acetyl-CoA + Butanoyl-CoA <=> 3-Oxohexanoyl-CoA + CoA  (cytosol)
   Genes: (SYN_RS14110 or SYN_RS12490) or (SYN_RS14110 or SYN_RS12490)
   MetaNetX MNXR343

2. acetyl-CoA C-acyltransferase (hexanoyl-CoA) (r), EC 2.3.1.16
   Acetyl-CoA + Hexanoyl-CoA (n-C6:0CoA) <=> 3-Oxooctanoyl-CoA + CoA  (cytosol)
   Genes: SYN_RS12490 or SYN_RS14110
   MetaNetX MNXR344

3. acetyl-CoA C-acyltransferase (octanoyl-CoA) (r), EC 2.3.1.16
   Acetyl-CoA + Octanoyl-CoA (n-C8:0CoA) <=> 3-Oxodecanoyl-CoA + CoA  (cytosol)
   Genes: SYN_RS14110 or SYN_RS12490
   MetaNetX MNXR345

4. acetyl-CoA C-acyltransferase (decanoyl-CoA) (r), EC 2.3.1.16
   Acetyl-CoA + Decanoyl-CoA (n-C10:0CoA) <=> 3-Oxododecanoyl-CoA + CoA  (cytosol)
   Genes: SYN_RS12490 or SYN_RS14110
   MetaNetX MNXR346

5. acetyl-CoA C-acyltransferase (dodecanoyl-CoA) (r), EC 2.3.1.16
   Acetyl-CoA + Dodecanoyl-CoA (n-C12:0CoA) <=> 3-Oxotetradecanoyl-CoA + CoA  (cytosol)
   Genes: SYN_RS12490 or SYN_RS14110
   MetaNetX MNXR347

6. acetyl-CoA C-acyltransferase (tetradecanoyl-CoA) (r), EC 2.3.1.16
   Acetyl-CoA + Tetradecanoyl-CoA (n-C14:0CoA) <=> 3-oxopalmitoyl-CoA(4-) + CoA  (cytosol)
   Genes: SYN_RS14110 or SYN_RS12490
   MetaNetX MNXR348

7. Acetyl Coenzyme A Acp Transacylase, EC 2.3.1.38
   acyl carrier protein + Acetyl-CoA <=> Acetyl-ACP + CoA  (cytosol)
   Genes: (SYN_RS14050 or SYN_RS00905 or SYN_RS00980) and SYN_RS01815
   MetaNetX MNXR35617

8. Malonyl Coenzyme A-Acp Transacylase, EC 2.3.1.85
   acyl carrier protein + Malonyl-CoA <=> CoA + Malonyl-[acyl-carrier protein]  (cytosol)
   Genes: SYN_RS14020
   MetaNetX MNXR35619

Genes: SYN_RS14110, SYN_RS12490, SYN_RS14050, SYN_RS00905, SYN_RS00980, SYN_RS01815, SYN_RS14020

Subsystem: Fatty acid oxidation